Organism: Physcomitrium patens
Source: MapMan bin assignment (PLAZA 5.0)

Genes assigned to this bin (1):
- LOC112284039 (nuclear pore complex protein NUP88)

MapMan bin: Protein translocation > nucleus > nucleocytoplasmic transport > nuclear pore complex (NPC) > linker subcomplex > scaffold nucleoporin (NUP88)
Identifier: 23.5.1.1.3.2
Parent bin: Protein translocation > nucleus > nucleocytoplasmic transport > nuclear pore complex (NPC) > linker subcomplex
